A KEGG organism pathway
Organism: Arcobacter roscoffensis (Prokaryotes > Bacteria > Campylobacterota > Arcobacter)
Derived from the reference map by orthology, which does not show that the pathway is active here.

## Reactions
UDP-alpha-D-galactose <=> UDP-glucose. UDP-glucose <=> UDP-alpha-D-galactose (R00291, EC 5.1.3.2). Catalysed by UDP-glucose 4-epimerase: galE (NJU99_04485).
D-Glucose 1-phosphate <=> UDP-glucose. UTP + D-Glucose 1-phosphate <=> Diphosphate + UDP-glucose (R00289, EC 2.7.7.9). Catalysed by UTP--glucose-1-phosphate uridylyltransferase: galU (NJU99_04330).
D-Glucose 1-phosphate <=> alpha-D-Glucose 6-phosphate (R00959, EC 5.4.2.2). Catalysed by phosphomannomutase / phosphoglucomutase: NJU99_00175, NJU99_04325.

The pathway described above: Galactose metabolism - Arcobacter roscoffensis
KEGG pathway aros00052
Class: Metabolism > Carbohydrate metabolism
